Organism: Trabulsiella odontotermitis TBY01, genome GCF_030053895.1 (Gammaproteobacteria); 15 of 25 orthologous groups of one pathway present.

- TssA, Type VI secretion system cap component TssA/VasJ/EvfE, contains ImpA_N domain (COG3515): QMG90_RS03505 (WP_283282741.1, 460 aa), QMG90_RS03530 (WP_283283881.1, 441 aa)
- TssB, Type VI secretion system sheath component TssB/VipA/Hcp2 (COG3516): QMG90_RS03450 (WP_283282731.1, 165 aa)
- TssC, Type VI secretion system sheath component TssC/VipB (COG3517): QMG90_RS03455 (WP_283282732.1, 493 aa)
- TssD, Type VI secretion system tube protein TssD/Hcp (COG3157): QMG90_RS01235 (WP_283282405.1, 159 aa), QMG90_RS03445 (WP_283282730.1, 172 aa), QMG90_RS03515 (WP_283282742.1, 159 aa), QMG90_RS08445 (WP_283283383.1, 661 aa), QMG90_RS16790 (WP_283280786.1, 159 aa)
- TssE, Type VI secretion system baseplate component TssE (COG3518): QMG90_RS03460 (WP_283283878.1, 138 aa)
- TssF, Type VI secretion system baseplate component TssF/VasA (COG3519): QMG90_RS03465 (WP_283282733.1, 610 aa)
- TssG, Type VI secretion system baseplate component TssG (COG3520): QMG90_RS03470 (WP_283282734.1, 348 aa)
- TssI, Type VI secretion system spike component VgrG/TssI (COG3501): QMG90_RS01070 (WP_283282354.1, 792 aa), QMG90_RS03430 (WP_283282728.1, 662 aa), QMG90_RS21010 (WP_283281657.1, 733 aa)
- TssJ, Type VI secretion system outer membrane lipoprotein TssJ/VasD/EvfM/SciN (COG3521): QMG90_RS03480 (WP_283282736.1, 174 aa)
- TssK, Type VI secretion system baseplate component TssK/ImpJ/VasE (COG3522): QMG90_RS03485 (WP_283282738.1, 447 aa)
- TssL, Type VI secretion system membrane component TssL/VasF/DotU (COG3455): QMG90_RS03490 (WP_283283879.1, 242 aa)
- TssM, Type VI secretion system membrane component TssM/ImcF/VasK (COG3523): QMG90_RS03510 (WP_283283880.1, 1156 aa)
- Fha1, Type VI secretion system component, contains N-terminal FHA domain (COG3456): QMG90_RS03475 (WP_283282735.1, 429 aa)
- PAAR, Type VI secretion system tip component, contains N-terminal Pro-Ala-Ala-Arg (PAAR) domain (COG4104): QMG90_RS00655 (WP_283282213.1, 637 aa), QMG90_RS19355 (WP_283281322.1, 1318 aa), QMG90_RS20995 (WP_283281652.1, 94 aa)
- VasL, Type VI secretion system-associated protein VasL/EvfB (COG6041): QMG90_RS03530 (WP_283283881.1, 441 aa)
Not found in this genome: TssN (COG6047), TssO (COG6048), TagF (COG3913), TagJ (COG4455), TagO (COG6040), Tai4 (COG6045), Tsi6 (COG6042), Tsi6 (COG6043), TsiV (COG6046), Tae4 (COG6044)

Pathway or system: Type VI secretion system.
